A KEGG organism pathway
Organism: Chlamydia suis (Prokaryotes > Bacteria > Chlamydiota > Chlamydia)
Projected from a reference pathway through KEGG orthologs, so not all of it need apply to this organism.

Reactions
  Succinate + Quinone => Fumarate + Hydroquinone. Quinone + Succinate <=> Hydroquinone + Fumarate (R02164, EC 1.3.5.1). Catalysed by succinate dehydrogenase flavoprotein subunit: sdhA (Chls_943); succinate dehydrogenase iron-sulfur subunit: sdhB (Chls_942); succinate dehydrogenase cytochrome b subunit: succinate_dehydrogenase (Chls_944).

Other genes on the map
  ppa (Chls_174): Inorganic pyrophosphatase [K01507; EC 3.6.1.1]
  cydA (Chls_307): Cytochrome d ubiquinol oxidase subunit I [K00425; EC 7.1.1.7]
  cydB (Chls_308): Cytochrome d ubiquinol oxidase subunit II [K00426; EC 7.1.1.7]
  atpK (Chls_622): V-type ATP synthase subunit K [K02124]
  atpI (Chls_623): V-type ATP synthase subunit I [K02123]
  atpD (Chls_624): V-type ATP synthase subunit D [K02120]
  atpB (Chls_625): V-type ATP synthase subunit B [K02118]
  atpA (Chls_626): V-type ATP synthase subunit A [K02117; EC 7.1.2.2, 7.2.2.1]
  atpE (Chls_628): V-type ATP synthase subunit E [K02121]

Compounds on the reference map, across all species
H2O; ATP; NAD+; NADH; Oxygen; ADP; Orthophosphate; Diphosphate; Succinate; H+; Fumarate; Triphosphate

The pathway described above: Oxidative phosphorylation - Chlamydia suis
KEGG pathway csui00190
Class: Metabolism > Energy metabolism
